Organism: Prevotella pallens ATCC 700821
Category: Metabolite Pathway / Metabolic
Propagated by homology from SMP0002125

Summary
The degradation of methylglyoxal starts with methylglyoxal being degraded by interacting with glutathione and a glyoxalase resulting in the release of a (R)-S-lactoylglutatione. This compound in turn reacts with a water molecule through a glyoxalase II resulting in the releas of glutathione, a hydrogen ion and an R-lactate. The R-lactate in turn reacts with an ubiquinone through a D-lactate dehydrogenase resulting in the release of an ubiquinol and a pyruvate which can then be incorporated the pyruvate metabolism

Compounds and other labels in the diagram
Glutathione; Hydrogen Ion; L-Lactic acid; Nickel; Pyruvaldehyde; Pyruvic acid; S-Lactoylglutathione; Ubiquinol-6; Ubiquinone-6; Water

Pathway: Methylglyoxal Degradation I (SMP0345787)